FAD biosynthesis in Devosia equisanguinis

Class: Cofactor biosynthesis. Proteins placed by automatic annotation (unreviewed entries).

Sub-pathway: FAD from FMN
Step 1 of 1: FAD synthase (EC 2.7.7.2); riboflavin kinase (EC 2.7.1.26). Genes: ribF_2 (DEVEQU_02430, A0A447ICT3)
  FMN + ATP + H(+) = FAD + diphosphate [RHEA:17237]
  riboflavin + ATP = FMN + ADP + H(+) [RHEA:14357]
